Fatty acid metabolism in Malurus elegans

Class: Lipid metabolism. Proteins placed by automatic annotation (unreviewed entries).

Member: palmitoyl-CoA hydrolase (EC 3.1.2.2). Genes: Acot11 (MALELE_R01162, A0A7K6GAF1)
  hexadecanoyl-CoA + H2O = hexadecanoate + CoA + H(+) [RHEA:16645]
  tetradecanoyl-CoA + H2O = tetradecanoate + CoA + H(+) [RHEA:40119]
  dodecanoyl-CoA + H2O = dodecanoate + CoA + H(+) [RHEA:30135]
  butanoyl-CoA + H2O = butanoate + CoA + H(+) [RHEA:40111]
Other members. Genes: Tmem189 (MALELE_R12816, A0A7K6G5Q9)
